Pathway: beta-Alanine metabolism - Persephonella marina
KEGG pathway pmx00410
Organism: Persephonella marina (Prokaryotes > Bacteria > Aquificota > Persephonella)
Derived from the reference map by orthology, which does not show that the pathway is active here.
Class: Metabolism > Metabolism of other amino acids

[Reactions]
beta-Alanine => Pantothenate. ATP + (R)-Pantoate + beta-Alanine <=> AMP + Diphosphate + Pantothenate (R02473, EC 6.3.2.1). Catalysed by pantoate--beta-alanine ligase: panC (PERMA_1115).
L-Aspartate => beta-Alanine. L-Aspartate <=> beta-Alanine + CO2 (R00489, EC 4.1.1.11). Catalysed by aspartate 1-decarboxylase: panD (PERMA_1512).
